Organism: Citrus clementina
Source: MapMan bin assignment (PLAZA 5.0)

Genes assigned to this bin (1):
- LOC18052428 (glutamyl-tRNA(Gln) amidotransferase subunit A, chloroplastic/mitochondrial)

MapMan bin: Protein biosynthesis > aminoacyl-tRNA synthetase activities > glutamyl-tRNA-dependent amidotransferase complex > component GatA
Identifier: 17.2.8.1
Parent bin: Protein biosynthesis > aminoacyl-tRNA synthetase activities > glutamyl-tRNA-dependent amidotransferase complex
